AGORA2 Butyricimonas synergistica DSM 23225: Cell wall biosynthesis
Organism: Butyricimonas synergistica DSM 23225
43 reactions and 23 genes.

- CMP + 2 proton + Plasmenylethanolamine ⇌ 1-Alkenyl-2-acylglycerol + CDP-ethanolamine(1-) in the cytosol. R07384, encoded by g.29568.CDS.1309.
- N-Acetyl-beta-D-mannosaminyl-1,4-N-acetyl-D- glucosaminyldiphosphoundecaprenol + 45 CDPglycerol ⇌ 45 CMP + 45 proton + Prenol-45n teichoic acid in the cytosol. CDP-glycerol polyglycerophosphate glycerophosphotransferase, encoded by g.29568.CDS.2935 and unknown gene.
- 45 D-alanine + 45 ATP + Prenol-45n teichoic acid → 45 AMP + 45 Water + 45 Diphosphate + Prenol-45n teichoic acid-alanine substituted in the cytosol. D-alanine-polyphosphoribitol ligase, encoded by g.29568.CDS.3918 and unknown genes.
- Ethanolamine → Acetaldehyde + Ammonium in the cytosol. Ethanolamine ammonia-lyase (EC 4.3.1.7), encoded by g.29568.CDS.116.
- Acetyl-CoA + D-Glucosamine 1-phosphate → N-Acetyl-D-glucosamine 1-phosphate + Coenzyme A + proton in the cytosol. glucosamine-1-phosphate N-acetyltransferase (EC 2.3.1.157), no gene assigned.
- ATP + Ammonium + Undecaprenyl-diphospho-N-acetylmuramoyl-(N-acetylglucosamine)-L-alanyl-D-glutamyl-L-lysyl-D-alanyl-D-alanine → ADP + proton + hydrogenphosphate + Undecaprenyl-diphospho-N-acetylmuramoyl-(N-acetylglucosamine)-L-alanyl-D-glutaminyl-L-lysyl-D-alanyl-D-alanine in the cytosol. glutamine synthetase (uaaAgld) (EC 6.3.1.2), encoded by g.29568.CDS.3410.
- D-Glucosamine 1-phosphate ⇌ D-Glucosamine 6-phosphate in the cytosol. phosphoglucosamine mutase (EC 5.4.2.10), encoded by 1121129.3.1031_3.peg.
- dTDP-4-dehydro-6-deoxy-alpha-D-glucose(2-) → dTDP-4-dehydro-6-deoxy-L-mannose(2-) in the cytosol. DTDP-4-Dehydrorhamnose 3, 5-Epimerase (EC 5.1.3.13), encoded by g.29568.CDS.1351.
- 24 CDPglycerol + Diglucosyl-1,2 dimyristoylglycerol ⇌ 24 CMP + 24 proton + Myristoyllipoteichoic acid (n=24), linked, unsubstituted in the cytosol. myristoyl-lipoteichoic acid synthesis (n=24), linked, unsubstituted (EC 2.7.8.12), encoded by g.29568.CDS.2935.
- Myristoyllipoteichoic acid (n=24), linked, unsubstituted + 24 UDP-N-acetyl-alpha-D-glucosamine(2-) ⇌ 24 proton + Myristoyllipoteichoic acid (n=24), linked, N-acetyl-D-glucosamine + 24 UDP in the cytosol. myristoyl-lipoteichoic acid synthesis (n=24), linked, N-acetylglucosamine substituted (EC 2.7.8.-), encoded by g.29568.CDS.1195 or g.29568.CDS.430 or g.29568.CDS.1116.
- 24 CDPglycerol + Diglucosyl-1,2 dipalmitoylglycerol ⇌ 24 CMP + 24 proton + Palmitoyllipoteichoic acid (n=24), linked, unsubstituted in the cytosol. palmitoyl-lipoteichoic acid synthesis (n=24), linked, unsubstituted (EC 2.7.8.12), encoded by g.29568.CDS.2935.
- Palmitoyllipoteichoic acid (n=24), linked, unsubstituted + 24 UDP-N-acetyl-alpha-D-glucosamine(2-) ⇌ 24 proton + Palmitoyllipoteichoic acid (n=24), linked, N-acetyl-D-glucosamine + 24 UDP in the cytosol. palmitoyl-lipoteichoic acid synthesis (n=24), linked, N-acetylglucosamine substituted (EC 2.7.8.-), encoded by g.29568.CDS.1195 or g.29568.CDS.1116 or g.29568.CDS.430.
- 24 CDPglycerol + Diglucosyl-1,2 distearoylglycerol ⇌ 24 CMP + 24 proton + Stearoyllipoteichoic acid (n=24), linked, unsubstituted in the cytosol. stearoyl-lipoteichoic acid synthesis (n=24), linked, unsubstituted (EC 2.7.8.12), encoded by g.29568.CDS.2935.
- Stearoyllipoteichoic acid (n=24), linked, unsubstituted + 24 UDP-N-acetyl-alpha-D-glucosamine(2-) ⇌ 24 proton + Stearoyllipoteichoic acid (n=24), linked, N-acetyl-D-glucosamine + 24 UDP in the cytosol. stearoyl-lipoteichoic acid synthesis (n=24), linked, N-acetylglucosamine substituted (EC 2.7.8.-), encoded by g.29568.CDS.1116 or g.29568.CDS.430 or g.29568.CDS.1195.
- 24 CDPglycerol + Diglucosyl-1,2 dianteisopentadecanoylglycerol ⇌ Anteisopentadecanoyllipoteichoic acid (n=24), linked, unsubstituted + 24 CMP + 24 proton in the cytosol. anteisopentadecanoyl-lipoteichoic acid synthesis (n=24), linked, unsubstituted (EC 2.7.8.12), encoded by g.29568.CDS.2935.
- Anteisopentadecanoyllipoteichoic acid (n=24), linked, unsubstituted + 24 UDP-N-acetyl-alpha-D-glucosamine(2-) ⇌ Anteisopentadecanoyllipoteichoic acid (n=24), linked, N-acetyl-D-glucosamine + 24 proton + 24 UDP in the cytosol. anteisopentadecanoyl-lipoteichoic acid synthesis (n=24), linked, N-acetylglucosamine substituted (EC 2.7.8.-), encoded by g.29568.CDS.1195 or g.29568.CDS.430 or g.29568.CDS.1116.
- 24 CDPglycerol + Diglucosyl-1,2 dianteisoheptadecanoylglycerol ⇌ Anteisoheptadecanoyllipoteichoic acid (n=24), linked, unsubstituted + 24 CMP + 24 proton in the cytosol. anteisoheptadecanoyl-lipoteichoic acid synthesis (n=24), linked, unsubstituted (EC 2.7.8.12), encoded by g.29568.CDS.2935.
- Anteisoheptadecanoyllipoteichoic acid (n=24), linked, unsubstituted + 24 UDP-N-acetyl-alpha-D-glucosamine(2-) ⇌ Anteisoheptadecanoyllipoteichoic acid (n=24), linked, N-acetyl-D-glucosamine + 24 proton + 24 UDP in the cytosol. anteisoheptadecanoyl-lipoteichoic acid synthesis (n=24), linked, N-acetylglucosamine substituted (EC 2.7.8.-), encoded by g.29568.CDS.1116 or g.29568.CDS.430 or g.29568.CDS.1195.
- 24 CDPglycerol + Diglucosyl-1,2 diisotetradecanoylglycerol ⇌ 24 CMP + 24 proton + Isotetradecanoyllipoteichoic acid (n=24), linked, unsubstituted in the cytosol. isotetradecanoyl-lipoteichoic acid synthesis (n=24), linked, unsubstituted (EC 2.7.8.12), encoded by g.29568.CDS.2935.
- Isotetradecanoyllipoteichoic acid (n=24), linked, unsubstituted + 24 UDP-N-acetyl-alpha-D-glucosamine(2-) ⇌ 24 proton + Isotetradecanoyllipoteichoic acid (n=24), linked, N-acetyl-D-glucosamine + 24 UDP in the cytosol. isotetradecanoyl-lipoteichoic acid synthesis (n=24), linked, N-acetylglucosamine substituted (EC 2.7.8.-), encoded by g.29568.CDS.430 or g.29568.CDS.1116 or g.29568.CDS.1195.
- 24 CDPglycerol + Diglucosyl-1,2 diisopentadecanoylglycerol ⇌ 24 CMP + 24 proton + Isopentadecanoyllipoteichoic acid (n=24), linked, unsubstituted in the cytosol. isopentadecanoyl-lipoteichoic acid synthesis (n=24), linked, unsubstituted (EC 2.7.8.12), encoded by g.29568.CDS.2935.
- Isopentadecanoyllipoteichoic acid (n=24), linked, unsubstituted + 24 UDP-N-acetyl-alpha-D-glucosamine(2-) ⇌ 24 proton + Isopentadecanoyllipoteichoic acid (n=24), linked, N-acetyl-D-glucosamine + 24 UDP in the cytosol. isopentadecanoyl-lipoteichoic acid synthesis (n=24), linked, N-acetylglucosamine substituted (EC 2.7.8.-), encoded by g.29568.CDS.430 or g.29568.CDS.1116 or g.29568.CDS.1195.
- 24 CDPglycerol + Diglucosyl-1,2 diisohexadecanoylglycerol ⇌ 24 CMP + 24 proton + Isohexadecanoyllipoteichoic acid (n=24), linked, unsubstituted in the cytosol. isohexadecanoyl-lipoteichoic acid synthesis (n=24), linked, unsubstituted (EC 2.7.8.12), encoded by g.29568.CDS.2935.
- Isohexadecanoyllipoteichoic acid (n=24), linked, unsubstituted + 24 UDP-N-acetyl-alpha-D-glucosamine(2-) ⇌ 24 proton + Isohexadecanoyllipoteichoic acid (n=24), linked, N-acetyl-D-glucosamine + 24 UDP in the cytosol. isohexadecanoyl-lipoteichoic acid synthesis (n=24), linked, N-acetylglucosamine substituted (EC 2.7.8.-), encoded by g.29568.CDS.1195 or g.29568.CDS.1116 or g.29568.CDS.430.
- 24 CDPglycerol + Diglucosyl-1,2 diisoheptadecanoylglycerol ⇌ 24 CMP + 24 proton + Isoheptadecanoyllipoteichoic acid (n=24), linked, unsubstituted in the cytosol. isoheptadecanoyl-lipoteichoic acid synthesis (n=24), linked, unsubstituted (EC 2.7.8.12), encoded by g.29568.CDS.2935.
- Isoheptadecanoyllipoteichoic acid (n=24), linked, unsubstituted + 24 UDP-N-acetyl-alpha-D-glucosamine(2-) ⇌ 24 proton + Isoheptadecanoyllipoteichoic acid (n=24), linked, N-acetyl-D-glucosamine + 24 UDP in the cytosol. isoheptadecanoyl-lipoteichoic acid synthesis (n=24), linked, N-acetylglucosamine substituted (EC 2.7.8.-), encoded by g.29568.CDS.430 or g.29568.CDS.1116 or g.29568.CDS.1195.
- 45 UDP-N-acetyl-D-galactosamine(2-) + 45 UDP-D-glucuronate ⇌ 45 proton + teichuronic acid (GlcA + GalNac, 45 repeating unit) + 45 UDP + 45 UMP in the cytosol. teichuronic acid n=45 unlinked GalNAc-GlcA repeated, encoded by unknown genes and g.29568.CDS.1461 and unknown gene and g.29568.CDS.1656 and unknown gene.
- proton + Nicotinamide adenine dinucleotide phosphate - reduced + UDP-N-acetyl-3-O-(1-carboxyvinyl)-D-glucosamine → Nicotinamide adenine dinucleotide phosphate + UDP-N-acetylmuramate in the cytosol. UDP-N-acetylenolpyruvoylglucosamine reductase (EC 1.1.1.158), encoded by g.29568.CDS.2663.
- L-alanine + ATP + UDP-N-acetylmuramate → ADP + proton + hydrogenphosphate + UDP-N-acetylmuramoyl-L-alanine in the cytosol. UDP-N-acetylmuramoyl-L-alanine synthetase (EC 6.3.2.8), encoded by g.29568.CDS.1755.
- ATP + D-Glutamate + UDP-N-acetylmuramoyl-L-alanine → ADP + proton + hydrogenphosphate + UDP-N-acetylmuramoyl-L-alanyl-D-glutamate in the cytosol. UDP-N-acetylmuramoyl-L-alanyl-D-glutamate synthetase (EC 6.3.2.9), encoded by g.29568.CDS.1698.
- meso-2,6-Diaminoheptanedioate + ATP + UDP-N-acetylmuramoyl-L-alanyl-D-glutamate → ADP + proton + hydrogenphosphate + UDP-N-acetylmuramoyl-L-alanyl-D-gamma-glutamyl-meso-2,6-diaminopimelate in the cytosol. UDP-N-acetylmuramoyl-L-alanyl-D-glutamyl-meso-2,6-diaminopimelate synthetase (EC 6.3.2.13), encoded by g.29568.CDS.1927.
- D-Alanyl-D-alanine + ATP + UDP-N-acetylmuramoyl-L-alanyl-D-gamma-glutamyl-meso-2,6-diaminopimelate → ADP + proton + hydrogenphosphate + UDP-N-acetylmuramoyl-L-alanyl-D-glutamyl-meso-2,6-diaminopimeloyl-D-alanyl-D-alanine in the cytosol. UDP-N-acetylmuramoyl-L-alanyl-D-glutamyl-meso-2,6-diaminopimeloyl-D-alanyl-D-alanine synthetase (EC 6.3.2.15), encoded by g.29568.CDS.1404 or g.29568.CDS.2960.
- Undecaprenyl phosphate + UDP-N-acetylmuramoyl-L-alanyl-D-glutamyl-meso-2,6-diaminopimeloyl-D-alanyl-D-alanine → Undecaprenyl-diphospho-N-acetylmuramoyl-L-alanyl-D-glutamyl-meso-2,6-diaminopimeloyl-D-alanyl-D-alanine + UMP in the cytosol. phospho-N-acetylmuramoyl-pentapeptide-transferase (meso-2,6-diaminopimelate) (EC 2.7.8.13), encoded by g.29568.CDS.1309.
- UDP-N-acetyl-alpha-D-glucosamine(2-) + Undecaprenyl-diphospho-N-acetylmuramoyl-L-alanyl-D-glutamyl-meso-2,6-diaminopimeloyl-D-alanyl-D-alanine → proton + Undecaprenyl-diphospho-N-acetylmuramoyl-(N-acetylglucosamine)-L-ala-D-glu-meso-2,6-diaminopimeloyl-D-ala-D-ala + UDP in the cytosol. UDP-N-acetylglucosamine-N-acetylmuramyl-(pentapeptide)pyrophosphoryl-undecaprenol N-acetylglucosamine transferase (EC 2.4.1.227), encoded by g.29568.CDS.1928.
- ATP + Ammonium + Undecaprenyl-diphospho-N-acetylmuramoyl-(N-acetylglucosamine)-L-ala-D-glu-meso-2,6-diaminopimeloyl-D-ala-D-ala → ADP + proton + hydrogenphosphate + Undecaprenyl-diphospho-N-acetylmuramoyl-(N-acetylglucosamine)-L-alanyl-D-glutaminyl-meso-2,6-diaminopimeloyl-D-alanyl-D-alanine in the cytosol. glutamine synthetase (uaagmda) (EC 6.3.1.2), encoded by g.29568.CDS.3410.
- Peptidoglycan polymer (n-1 subunits) + proton + Undecaprenyl-diphospho-N-acetylmuramoyl-(N-acetylglucosamine)-L-ala-D-glu-meso-2,6-diaminopimeloyl-D-ala-D-ala → Peptidoglycan polymer (n subunits) + Carbon dioxide + Undecaprenyl diphosphate in the cytosol. Peptidoglycan subunit synthesis, encoded by g.29568.CDS.478 or g.29568.CDS.36.
- Water + Undecaprenyl diphosphate → proton + hydrogenphosphate + Undecaprenyl phosphate in the cytosol. undecaprenyl-diphosphatase (EC 3.6.1.27), encoded by g.29568.CDS.1110.
- UDP-N-acetyl-alpha-D-glucosamine(2-) + Undecaprenyl phosphate → UMP + Undecaprenyl diphospho N-acetyl-glucosamine in the cytosol. UDP-N-acetylglucosamine:undecaprenylphosphate N-acetylglucosamine -1-phosphate transferase (EC 2.7.8.33), encoded by g.29568.CDS.1195 or g.29568.CDS.1116 or g.29568.CDS.430.
- UDP-N-acetylmuramoyl-L-alanyl-gamma-D-glutamyl-L-lysyl-D-alanyl-D-alanine + Undecaprenyl phosphate → Undecaprenyl-diphospho-N-acetylmuramoyl-L-alanyl-gamma-D-glutamyl-L-lysyl-D-alanyl-D-alanine + UMP in the cytosol. phospho-N-acetylmuramoyl-pentapeptide-transferase (gamma-glutamate) (EC 2.7.8.13), encoded by g.29568.CDS.1309.
- Undecaprenyl-diphospho-N-acetylmuramoyl-L-alanyl-gamma-D-glutamyl-L-lysyl-D-alanyl-D-alanine + UDP-N-acetyl-alpha-D-glucosamine(2-) → proton + Undecaprenyl-diphospho-N-acetylmuramoyl-(N-acetylglucosamine)-L-alanyl-gamma-D-glutamyl-L-lysyl-D-alanyl-D-alanine + UDP in the cytosol. UDP-N-acetylglucosamine-N-acetylmuramyl-(pentapeptide)pyrophosphoryl-undecaprenol N-acetylglucosamine transferase (EC 2.4.1.227), encoded by g.29568.CDS.1928.
- ATP + Ammonium + Undecaprenyl-diphospho-N-acetylmuramoyl-(N-acetylglucosamine)-L-alanyl-gamma-D-glutamyl-L-lysyl-D-alanyl-D-alanine → ADP + proton + hydrogenphosphate + Undecaprenyl-diphospho-N-acetylmuramoyl-(N-acetylglucosamine)-L-alanyl-D-isoglutaminyl-L-lysyl-D-alanyl-D-alanine in the cytosol. glutamine synthetase (uaaGgla) (EC 6.3.1.2), encoded by g.29568.CDS.3410.
- Farnesyl diphosphate + 8 Isopentenyl diphosphate → 8 Diphosphate + Undecaprenyl diphosphate in the cytosol. Undecaprenyl diphosphate synthase (EC 2.5.1.31), no gene assigned.
- 2-Octaprenyl-6-methoxy-1,4-benzoquinone + S-Adenosyl-L-methionine → 2-Octaprenyl-3-methyl-6-methoxy-1,4-benzoquinone + S-Adenosyl-L-homocysteine + proton in the cytosol. URFGTT (EC 2.1.1.-), encoded by 1121129.3.1279_13.peg.

Genes: g.29568.CDS.1195, g.29568.CDS.1116, g.29568.CDS.430, g.29568.CDS.3918, g.29568.CDS.1309, g.29568.CDS.2935, g.29568.CDS.116, g.29568.CDS.3410, g.29568.CDS.478, g.29568.CDS.36, 1121129.3.1031_3.peg, g.29568.CDS.1351, g.29568.CDS.1461, g.29568.CDS.1656, g.29568.CDS.1927, g.29568.CDS.1928, g.29568.CDS.1698, g.29568.CDS.1755, g.29568.CDS.2663, g.29568.CDS.1110, g.29568.CDS.1404, g.29568.CDS.2960, 1121129.3.1279_13.peg